L-tryptophan biosynthesis in Guptibacillus hwajinpoensis

Class: Amino-acid biosynthesis. Proteins placed by automatic annotation (unreviewed entries).

Sub-pathway: L-tryptophan from chorismate
Step 1 of 5: anthranilate synthase (EC 4.1.3.27). Genes: trpE (AB986_02195, A0A0J6D1K4)
  chorismate + L-glutamine = anthranilate + pyruvate + L-glutamate + H(+) [RHEA:21732]
Step 2 of 5: anthranilate phosphoribosyltransferase (EC 2.4.2.18). Genes: trpD (AB986_02200, A0A0J6CYE3)
  N-(5-phospho-beta-D-ribosyl)anthranilate + diphosphate = 5-phospho-alpha-D-ribose 1-diphosphate + anthranilate [RHEA:11768]
Step 3 of 5: phosphoribosylanthranilate isomerase (EC 5.3.1.24). Genes: trpF (AB986_02210, A0A0J6FUY8)
  N-(5-phospho-beta-D-ribosyl)anthranilate = 1-(2-carboxyphenylamino)-1-deoxy-D-ribulose 5-phosphate [RHEA:21540]
Step 4 of 5: indole-3-glycerol-phosphate synthase (EC 4.1.1.48). Genes: trpC (AB986_02205, A0A0J6CPI8)
  1-(2-carboxyphenylamino)-1-deoxy-D-ribulose 5-phosphate + H(+) = (1S,2R)-1-C-(indol-3-yl)glycerol 3-phosphate + CO2 + H2O [RHEA:23476]
Step 5 of 5: tryptophan synthase (EC 4.2.1.20). Genes: trpB (AB986_02215, A0A0J6CYJ4), trpA (AB986_02220, A0A0J6D1K8)
  (1S,2R)-1-C-(indol-3-yl)glycerol 3-phosphate + L-serine = D-glyceraldehyde 3-phosphate + L-tryptophan + H2O [RHEA:10532]
